# Multi-process regulation > Programmed Cell Death (PCD) system > PCD suppressor (BI-1)

Organism: Tarenaya hassleriana
Source: MapMan bin assignment (PLAZA 5.0)

Genes assigned to this bin (2):
- THA.LOC104798354
- THA.LOC104806682

Identifier: 27.2.3
Parent bin: Multi-process regulation > Programmed Cell Death (PCD) system
